RNA processing > organelle machinery > RNA modification > C-to-U RNA editing > RNA editing factor (MORF)
Avicennia marina, MapMan bin assignment (PLAZA 5.0)

Identifier: 16.11.3.3.1
Parent bin: RNA processing > organelle machinery > RNA modification > C-to-U RNA editing

Genes assigned to this bin (7):
MSTRG.14223 MSTRG.17507 MSTRG.12877 MSTRG.20311 MSTRG.10947 MSTRG.15952 MSTRG.21472
